Pathway: Biotin metabolism - Campylobacter insulaenigrae
KEGG pathway cis00780
Organism: Campylobacter insulaenigrae (Prokaryotes > Bacteria > Campylobacterota > Campylobacter)
Derived from the reference map by orthology, which does not show that the pathway is active here.
Class: Metabolism > Metabolism of cofactors and vitamins

[Biotin biosynthesis, pimeloyl-ACP/CoA => biotin (module M00123, complete in this genome)]
Step 1: Pimeloyl-[acyl-carrier protein] => 8-Amino-7-oxononanoate. Pimeloyl-[acyl-carrier protein] + L-Alanine <=> 8-Amino-7-oxononanoate + Acyl-carrier protein + CO2 (R10124, EC 2.3.1.47). Catalysed by 8-amino-7-oxononanoate synthase: bioF (CINS_1332).
Step 2: New starting compound: Pimeloyl-CoA => 8-Amino-7-oxononanoate. Pimeloyl-CoA + L-Alanine <=> 8-Amino-7-oxononanoate + CoA + CO2 (R03210, EC 2.3.1.47). Catalysed by 8-amino-7-oxononanoate synthase: bioF.
Step 3: 8-Amino-7-oxononanoate => 7,8-Diaminononanoate. S-Adenosyl-L-methionine + 8-Amino-7-oxononanoate <=> S-Adenosyl-4-methylthio-2-oxobutanoate + 7,8-Diaminononanoate (R03231, EC 2.6.1.62). Catalysed by adenosylmethionine---8-amino-7-oxononanoate aminotransferase: bioA (CINS_1334).
Step 4: 7,8-Diaminononanoate => Dethiobiotin. ATP + 7,8-Diaminononanoate + CO2 <=> ADP + Orthophosphate + Dethiobiotin (R03182, EC 6.3.3.3). Catalysed by dethiobiotin synthetase: bioD (CINS_1335).
Step 5: Dethiobiotin => Biotin. Dethiobiotin + Sulfur donor + 2 S-Adenosyl-L-methionine + 2 e- + 2 H+ <=> Biotin + 2 L-Methionine + 2 5'-Deoxyadenosine (R01078, EC 2.8.1.6). Catalysed by biotin synthase: bioB (CINS_0148).

[Pimeloyl-ACP biosynthesis, BioC-BioH pathway, malonyl-ACP => pimeloyl-ACP (module M00572, partly present)]
Step 1: Malonyl-[acyl-carrier protein] => Malonyl-[acp] methyl ester. S-Adenosyl-L-methionine + Malonyl-[acyl-carrier protein] <=> S-Adenosyl-L-homocysteine + Malonyl-[acp] methyl ester (R09543, EC 2.1.1.197). Catalysed by malonyl-CoA O-methyltransferase: bioC (CINS_1330).
Step 2: Malonyl-[acp] methyl ester => 3-Ketoglutaryl-[acp] methyl ester. Malonyl-[acp] methyl ester + Malonyl-[acyl-carrier protein] <=> 3-Ketoglutaryl-[acp] methyl ester + CO2 + Acyl-carrier protein (R10115, EC 2.3.1.179). Catalysed by 3-oxoacyl-[acyl-carrier-protein] synthase II: fabF (CINS_0276).
Step 3: 3-Ketoglutaryl-[acp] methyl ester => 3-Hydroxyglutaryl-[acp] methyl ester. 3-Ketoglutaryl-[acp] methyl ester + NADPH + H+ <=> 3-Hydroxyglutaryl-[acp] methyl ester + NADP+ (R10116, EC 1.1.1.100). Catalysed by 3-oxoacyl-[acyl-carrier protein] reductase: fabG (CINS_0266).
Step 4: 3-Hydroxyglutaryl-[acp] methyl ester => Enoylglutaryl-[acp] methyl ester. 3-Hydroxyglutaryl-[acp] methyl ester <=> Enoylglutaryl-[acp] methyl ester + H2O (R10117, EC 4.2.1.59). Catalysed by 3-hydroxyacyl-[acyl-carrier-protein] dehydratase: fabZ (CINS_1345).
Step 5: Enoylglutaryl-[acp] methyl ester => Glutaryl-[acp] methyl ester. Reaction R10118. No gene is listed for this step.
Step 6: Glutaryl-[acp] methyl ester => 3-Ketopimeloyl-[acp] methyl ester. Glutaryl-[acp] methyl ester + Malonyl-[acyl-carrier protein] <=> 3-Ketopimeloyl-[acp] methyl ester + CO2 + Acyl-carrier protein (R10119, EC 2.3.1.179). Catalysed by 3-oxoacyl-[acyl-carrier-protein] synthase II: fabF.
Step 7: 3-Ketopimeloyl-[acp] methyl ester => 3-Hydroxypimeloyl-[acp] methyl ester. 3-Ketopimeloyl-[acp] methyl ester + NADPH + H+ <=> 3-Hydroxypimeloyl-[acp] methyl ester + NADP+ (R10120, EC 1.1.1.100). Catalysed by 3-oxoacyl-[acyl-carrier protein] reductase: fabG.
Step 8: 3-Hydroxypimeloyl-[acp] methyl ester => Enoylpimeloyl-[acp] methyl ester. 3-Hydroxypimeloyl-[acp] methyl ester <=> Enoylpimeloyl-[acp] methyl ester + H2O (R10121, EC 4.2.1.59). Catalysed by 3-hydroxyacyl-[acyl-carrier-protein] dehydratase: fabZ.
Step 9: Enoylpimeloyl-[acp] methyl ester => Pimeloyl-[acyl-carrier protein] methyl ester. Reaction R10122. No gene is listed for this step.
Step 10: Pimeloyl-[acyl-carrier protein] methyl ester => Pimeloyl-[acyl-carrier protein]. Pimeloyl-[acyl-carrier protein] methyl ester + H2O <=> Pimeloyl-[acyl-carrier protein] + Methanol (R09725, EC 3.1.1.85). Catalysed by pimeloyl-[acyl-carrier protein] methyl ester esterase: CINS_1331.

[Further reactions]
  8-Amino-7-(carboxyamino)nonanoate => Dethiobiotin. 8-Amino-7-(carboxyamino)nonanoate + ATP <=> Dethiobiotin + ADP + Orthophosphate (R12934, EC 6.3.3.3). Catalysed by dethiobiotin synthetase: bioD.
  Biotin => Biotinyl-5'-AMP. ATP + Biotin <=> Diphosphate + Biotinyl-5'-AMP (R01074, EC 6.3.4.15). Catalysed by BirA family transcriptional regulator, biotin operon repressor / biotin---[acetyl-CoA-carboxylase] ligase: birA (CINS_0177).
  Biotinyl-5'-AMP => Holo-[carboxylase]. Biotinyl-5'-AMP + Apo-[carboxylase] <=> AMP + Holo-[carboxylase] (R05145, EC 6.3.4.15). Catalysed by BirA family transcriptional regulator, biotin operon repressor / biotin---[acetyl-CoA-carboxylase] ligase: birA.

[Modules complete in this genome]
  Biotin biosynthesis, pimeloyl-ACP/CoA => biotin (M00123)
